One subsystem of EMBL GEMs Cohnella thermotolerans DSM 17683, a genome-scale metabolic model of Cohnella thermotolerans DSM 17683: 5 reactions and 6 genes.
The model file names no subsystems; reactions are grouped by the subsystem or pathway that their identifiers have in BiGG, VMH, KEGG or MetaCyc, so a group may be only a fragment of its pathway.

1. Futalosine synthase
   Chorismate + H+ + IMP + Phosphoenolpyruvate → CO2 + 2 Phosphate + Pyruvate + Futalosine  (cytosol)
   Genes: WP_084423387.1

2. Futalosine hydrolase, EC 3.2.2.26
   H2O + Futalosine → Hypoxanthine + De-hypoxanthine futalosine  (cytosol)
   Genes: WP_027092579.1

3. Dehypoxanthinylfutalosine cyclase
   2 S-Adenosyl-L-methionine + 2 Flavodoxin reduced + De-hypoxanthine futalosine → 2 5'-Deoxyadenosine + 2 Flavodoxin semi oxidized + 2 L-Methionine + Cyclic de-hypoxanthine futalosine  (cytosol)
   Genes: WP_027091616.1 or WP_027093104.1

4. 1,4-dihydroxy-6-naphthoate synthase
   Cyclic de-hypoxanthine futalosine → 1,4-Dihydroxy-2-naphthoate + D-Glyceraldehyde  (cytosol)
   Genes: WP_027092578.1

5. Phosphopantothenate-cysteine ligase, EC 6.3.2.5
   D-4'-Phosphopantothenate + CTP + L-Cysteine → N-((R)-4-Phosphopantothenoyl)-L-cysteine + CDP + H+ + Phosphate  (cytosol)
   Genes: WP_027090955.1

Subsystem: Vitamins and Cofactor Biosynthesis